MapMan bin: Protein translocation > endoplasmic reticulum > co-translational insertion system > SRP (signal recognition particle) receptor complex > component SR-alpha
Species: Miscanthus sinensis
Database: MapMan bin assignment (PLAZA 5.0)
Identifier: 23.3.1.2.1
Parent bin: Protein translocation > endoplasmic reticulum > co-translational insertion system > SRP (signal recognition particle) receptor complex

Genes assigned to this bin (5):
Misin01G513300, Misin02G513700, Misin16G047000, Misin17G055200, Misin17G055800
